Hexose metabolism in Sphingomonas carotinifaciens

Class: Carbohydrate metabolism. Proteins placed by automatic annotation (unreviewed entries).

Member: aldose 1-epimerase (EC 5.1.3.3). Genes: SAMN05216557_102492 (A0A1G7J479), SAMN05216557_10629 (A0A1G7P273)
  alpha-D-glucose = beta-D-glucose [RHEA:10264]
